Streptomycin biosynthesis - Brevundimonas albigilva
KEGG pathway balb00521
Organism: Brevundimonas albigilva (Prokaryotes > Bacteria > Alphaproteobacteria > Brevundimonas)
Derived from the reference map by orthology, which does not show that the pathway is active here.
Class: Metabolism > Biosynthesis of other secondary metabolites

Streptomycin is an aminocyclitol-aminoglycoside antibiotic produced by Streptomyces griseus. Streptomycin consists of aminocyclitol (streptidine), 6-deoxyhexose (streptose), and N-methyl-L-glucosamine moieties, which are formed by independent biosynthetic pathways. All of the moieties are derived from D-glucose. The streptidine moiety is synthesized via myo-inositol, which is then oxidized at C-1 and transaminated to give scyllo-inosamine. After phosphorylation, the compound is transamidinated by arginine. The same procedure is repeated at the C-3 position. The streptose moiety is made from D-glucose via a dTDP-glucose pathway. The exact biosynthetic route for the N-methyl-L-glucosamine moiety is unknown, though the biosynthetic gene cluster have been proposed.

[dTDP-L-Rha biosynthesis, Glc-1P => dTDP-L-Rha (module M00793, complete in this genome)]
Step 1: D-Glucose 1-phosphate => dTDP-glucose. dTTP + D-Glucose 1-phosphate <=> Diphosphate + dTDP-glucose (R02328, EC 2.7.7.24). Catalysed by glucose-1-phosphate thymidylyltransferase: rfbA (M8231_12610).
Step 2: dTDP-glucose => dTDP-4-oxo-6-deoxy-D-glucose. dTDP-glucose <=> dTDP-4-oxo-6-deoxy-D-glucose + H2O (R06513, EC 4.2.1.46). Catalysed by dTDP-glucose 4,6-dehydratase: rfbB (M8231_12620).
Step 3: dTDP-4-oxo-6-deoxy-D-glucose <=> dTDP-4-dehydro-beta-L-rhamnose (R06514, EC 5.1.3.13). Catalysed by dTDP-4-dehydrorhamnose 3,5-epimerase: rfbC (M8231_12625).
Step 4: dTDP-4-dehydro-beta-L-rhamnose => dTDP-L-rhamnose. dTDP-L-rhamnose + NADP+ <=> dTDP-4-dehydro-beta-L-rhamnose + NADPH + H+ (R02777, EC 1.1.1.133). Catalysed by dTDP-4-dehydrorhamnose reductase: rfbD (M8231_12615).

[Further reactions]
D-Glucose 1-phosphate <=> D-Glucose 6-phosphate (R08639, EC 5.4.2.2). Catalysed by phosphomannomutase / phosphoglucomutase: M8231_12395.
1D-myo-Inositol 3-phosphate => myo-Inositol. 1D-myo-Inositol 3-phosphate + H2O <=> myo-Inositol + Orthophosphate (R01187, EC 3.1.3.25). Catalysed by myo-inositol-1(or 4)-monophosphatase: M8231_05125, M8231_11030.
D-Glucose => D-Glucose 6-phosphate. ATP + D-Glucose <=> ADP + D-Glucose 6-phosphate (R00299, EC 2.7.1.2). Catalysed by glucokinase: glk (M8231_10530).

[Compounds on the reference map, across all species]
D-Glucose; D-Glucose 6-phosphate; D-Glucose 1-phosphate; myo-Inositol; Streptomycin; dTDP-4-dehydro-beta-L-rhamnose; 2,4,6/3,5-Pentahydroxycyclohexanone; dTDP-glucose; Streptidine 6-phosphate; Streptomycin 6-phosphate; 1-Amino-1-deoxy-scyllo-inositol; Dihydrostreptomycin 6-phosphate; 1-Amino-1-deoxy-scyllo-inositol 4-phosphate; 1-Guanidino-1-deoxy-scyllo-inositol 4-phosphate; 1D-1-Guanidino-3-amino-1,3-dideoxy-scyllo-inositol; dTDP-L-rhamnose; dTDP-L-dihydrostreptose; 1D-myo-Inositol 3-phosphate; 1-Guanidino-1-deoxy-scyllo-inositol; 1D-1-Guanidino-1-deoxy-3-dehydro-scyllo-inositol; O-(1->4)-alpha-L-Dihydrostreptosyl-streptidine 6-phosphate; NDP-N-methyl-L-glucosamine; N1-Amidinostreptamine 6-phosphate; dTDP-4-oxo-6-deoxy-D-glucose

[Modules complete in this genome]
dTDP-L-Rha biosynthesis, Glc-1P => dTDP-L-Rha (M00793)

[Related pathways]
Polyketide sugar unit biosynthesis
